A KEGG organism pathway
Organism: Phocoena phocoena (harbor porpoise) (Eukaryotes > Animals > Mammals > Artiodactyla)
Genes are placed on KEGG's reference pathway by orthology. The organism may not use every step.
Only part of this genome's gene assignments is listed here.

## Interactions and regulation (reference wiring, genes placed by orthology)
* PTH activates PTH1R.
* PTH1R activates GNAS/136134397 [GNAS].
* GNAS/136134397 [GNAS] activates ADCY6/ADCY9.
* ADCY6/ADCY9 activates 3',5'-Cyclic AMP.
* 3',5'-Cyclic AMP activates PRKACA/PRKACB.
* Calcitriol binds VDR.
* VDR induces expression of CALB1 and SLC8A3/SLC8A1/SLC8A2.
* Estradiol-17beta binds ESR1.
* ESR1 induces expression of CALB1, ATP2B4 group (ATP2B4, ATP2B2, ATP2B1, ATP2B3) and SLC8A3/SLC8A1/SLC8A2.
* KL activates ATP1A2 group (ATP1A2, ATP1A1, ATP1A3, ATP1B3, ATP1B2, ATP1B1, ATP1B4, FXYD2, 136121093 [ATP1A]).
* ATP1A2 group indirectly activates SLC8A3/SLC8A1/SLC8A2.
* KLK1 activates BDKRB2.
* BDKRB2 activates GNAQ.
* GNAQ activates PLCB2 group (PLCB2, PLCB3, PLCB1, PLCB4).
* PLCB2 group activates Diacylglycerol.
* Diacylglycerol activates PRKCA/PRKCB/PRKCG.
* Calcium cation binds CALB1.
* Calcium cation dissociates from CALB1.

## Genes
* KLK1 (136141030): tissue kallikrein [K01325; EC 3.4.21.35]
* DNM1 (136124919): dynamin 1/3 [K01528; EC 3.6.5.5]
* DNM3 (136127574): dynamin 1/3 [K01528; EC 3.6.5.5]
* FXYD2 (136126782): sodium/potassium-transporting ATPase subunit gamma (FXYD domain-containing ion transport regulator 2) [K01538]
* ATP1A2 (136120407): sodium/potassium-transporting ATPase subunit alpha [K01539; EC 7.2.2.13]
* 136121093: sodium/potassium-transporting ATPase subunit alpha [K01539; EC 7.2.2.13]
* ATP1A1 (136134762): sodium/potassium-transporting ATPase subunit alpha [K01539; EC 7.2.2.13]
* ATP1A3 (136140434): sodium/potassium-transporting ATPase subunit alpha [K01539; EC 7.2.2.13]
* ATP1B3 (136122391): sodium/potassium-transporting ATPase subunit beta [K01540]
* ATP1B2 (136138239): sodium/potassium-transporting ATPase subunit beta [K01540]
* ATP1B1 (136139036): sodium/potassium-transporting ATPase subunit beta [K01540]
* ATP1B4 (136142533): sodium/potassium-transporting ATPase subunit beta [K01540]
* PRKCA (136138678): classical protein kinase C alpha type [K02677; EC 2.7.11.13]
* BDKRB2 (136118988): bradykinin receptor B2 [K03916]
* PRKACA (136120671): protein kinase A [K04345; EC 2.7.11.11]
* PRKACB (136126694): protein kinase A [K04345; EC 2.7.11.11]
* PTH1R (136128718): parathyroid hormone receptor 1 [K04585]
* GNAS (136134396): guanine nucleotide-binding protein G(s) subunit alpha [K04632]
* 136134397: guanine nucleotide-binding protein G(s) subunit alpha [K04632]
* GNAQ (136124484): guanine nucleotide-binding protein G(q) subunit alpha [K04634]
* CLTA (136124065): clathrin light chain A [K04644]
* CLTB (136120090): clathrin light chain B [K04645]
* CLTC (136138240): clathrin heavy chain [K04646]
* PTH (136127312): (RefSeq) parathyroid hormone [K05261]
* SLC8A3 (136117898): solute carrier family 8 (sodium/calcium exchanger) [K05849]
* SLC8A1 (136133841): solute carrier family 8 (sodium/calcium exchanger) [K05849]
* SLC8A2 (136140430): solute carrier family 8 (sodium/calcium exchanger) [K05849]
* ATP2B4 (136122184): P-type Ca2+ transporter type 2B [K05850; EC 7.2.2.10]
* ATP2B2 (136128859): P-type Ca2+ transporter type 2B [K05850; EC 7.2.2.10]
* ATP2B1 (136130373): P-type Ca2+ transporter type 2B [K05850; EC 7.2.2.10]
* ATP2B3 (136142421): P-type Ca2+ transporter type 2B [K05850; EC 7.2.2.10]
* PLCB2 (136119099): phosphatidylinositol phospholipase C, beta [K05858; EC 3.1.4.11]
* PLCB3 (136127414): phosphatidylinositol phospholipase C, beta [K05858; EC 3.1.4.11]
* PLCB1 (136134846): phosphatidylinositol phospholipase C, beta [K05858; EC 3.1.4.11]
* PLCB4 (136135183): phosphatidylinositol phospholipase C, beta [K05858; EC 3.1.4.11]
* RAB11A (136143073): Ras-related protein Rab-11A [K07904]
* ADCY6 (136131503): adenylate cyclase 6 [K08046; EC 4.6.1.1]
* ADCY9 (136134798): adenylate cyclase 9 [K08049; EC 4.6.1.1]
* VDR (136130589): vitamin D3 receptor [K08539]
* ESR1 (136131778): estrogen receptor alpha [K08550]
* AP2A2 (136127643): AP-2 complex subunit alpha [K11824]
* AP2A1 (136141289): AP-2 complex subunit alpha [K11824]
* AP2M1 (136122795): AP-2 complex subunit mu-1 [K11826]
* AP2S1 (136140610): AP-2 complex subunit sigma-1 [K11827]
* KL (136137755): klotho [K14756; EC 3.2.1.31]
* CALB1 (136136841): calbindin [K14757]
* PRKCB (136134693): classical protein kinase C beta type [K19662; EC 2.7.11.13]
* PRKCG (136141461): classical protein kinase C gamma type [K19663; EC 2.7.11.13]
* DNM2 (136120510): dynamin 2 [K23484; EC 3.6.5.5]

This pathway is Endocrine and other factor-regulated calcium reabsorption - Phocoena phocoena (harbor porpoise).
KEGG pathway pphc04961
Class: Organismal Systems > Excretory system
